Tricarboxylic acid cycle in Salibacterium qingdaonense

Class: Carbohydrate metabolism. Proteins placed by automatic annotation (unreviewed entries).

Sub-pathway: (S)-malate from fumarate
Step 1 of 1: fumarate hydratase (EC 4.2.1.2). Genes: fumC (SAMN04488054_10298, A0A1I4IL37)
  (S)-malate = fumarate + H2O [RHEA:12460]

Sub-pathway: oxaloacetate from (S)-malate (quinone route)
Step 1 of 1: malate dehydrogenase (quinone) (EC 1.1.5.4). Genes: mqo (SAMN04488054_10585, A0A1I4KL89), mqo (SAMN04488054_1113, A0A1I4MB60)
  (S)-malate + a quinone = a quinol + oxaloacetate [RHEA:46012]

Sub-pathway: isocitrate from oxaloacetate
Step 2 of 2: aconitate hydratase (EC 4.2.1.3). Genes: SAMN04488054_101193 (A0A1I4I574), SAMN04488054_104150 (A0A1I4K7D6)
  citrate = D-threo-isocitrate [RHEA:10336]

Sub-pathway: succinate from succinyl-CoA (ligase route)
Step 1 of 1: succinate--CoA ligase (ADP-forming) (EC 6.2.1.5); succinate--CoA ligase (GDP-forming) (EC 6.2.1.4). Genes: sucD (SAMN04488054_12629, A0A1I4PH98), sucC (SAMN04488054_12628, A0A1I4PHV9)
  succinate + ATP + CoA = succinyl-CoA + ADP + phosphate [RHEA:17661]
  GTP + succinate + CoA = succinyl-CoA + GDP + phosphate [RHEA:22120]
